NAD biosynthesis in Alkalitalea saponilacus SCBZ-SP2

Genome GCF_002201795.1 (Bacteroidota); 7 of 9 orthologous groups present.

- NadB, Aspartate oxidase (COG0029; EC 1.4.3.16): CDL62_RS08985 (WP_079558709.1, 530 aa)
  L-aspartate + O2 = iminosuccinate + H2O2
- NadA, Quinolinate synthase (COG0379; EC 2.5.1.72): CDL62_RS07835 (WP_079557039.1, 331 aa)
  iminosuccinate + dihydroxyacetone phosphate = quinolinate + phosphate + 2 H2O + H(+)
- NadC, Nicotinate-nucleotide pyrophosphorylase (COG0157; EC 2.4.2.19): CDL62_RS04820 (WP_079558821.1, 280 aa)
  nicotinate beta-D-ribonucleotide + CO2 + diphosphate = quinolinate + 5-phospho-alpha-D-ribose 1-diphosphate + 2 H(+)
- NadD, Nicotinate mononucleotide adenylyltransferase (COG1057; EC 2.7.7.18): CDL62_RS00545 (WP_079558639.1, 198 aa)
  nicotinate beta-D-ribonucleotide + ATP + H(+) = deamido-NAD(+) + diphosphate
- NadE, NAD+ synthase (COG0171; EC 6.3.1.5): CDL62_RS02500 (WP_232468378.1, 552 aa)
  deamido-NAD(+) + NH4(+) + ATP = AMP + diphosphate + NAD(+) + H(+)
- PncC, Nicotinamide mononucleotide deamidase (COG1546; EC 3.5.1.42): CDL62_RS16685 (WP_079556846.1, 415 aa)
  beta-nicotinamide D-ribonucleotide + H2O = nicotinate beta-D-ribonucleotide + NH4(+)
- NadR3, Ribosylnicotinamide kinase (COG3172; EC 2.7.1.22): CDL62_RS17430 (WP_079557896.1, 178 aa)
  beta-nicotinamide D-riboside + ATP = beta-nicotinamide D-ribonucleotide + ADP + H(+)
Not found in this genome: PncB (COG1488), NadR (COG1056)
